A KEGG organism pathway
Organism: Clostridium autoethanogenum (Prokaryotes > Bacteria > Clostridia > Clostridium)
Genes are placed on KEGG's reference pathway by orthology. The organism may not use every step.

Genes:
CAETHG_2340: undecaprenyl/decaprenyl-phosphate alpha-N-acetylglucosaminyl 1-phosphate transferase [K02851; EC 2.7.8.33, 2.7.8.35]
CAETHG_2463: putative glycosyltransferase, exosortase G system-associated [K11936; EC 2.4.1.-]
cysE (CAETHG_1775): serine O-acetyltransferase [K00640; EC 2.3.1.30]

The pathway described above: Exopolysaccharide biosynthesis - Clostridium autoethanogenum
KEGG pathway cah00543
Class: Metabolism > Glycan biosynthesis and metabolism
